Path2Models BMID000000140718: Carotenoid biosynthesis
Organism: Acidovorax citrulli (strain AAC00-1)
4 reactions and 3 genes.
The model assigns no subsystems; reactions are grouped by the KEGG pathway of their KEGG reaction, so a group may be only a fragment of its pathway. Arrows are two-way because the pipeline did not curate directions.

1. Geranylgeranyl-diphosphate:geranylgeranyl-diphosphate geranylgeranyltransferase (MNXR57020_i), EC 2.5.1.32, 2.5.1.99
   2 Geranylgeranyl diphosphate <-> diphosphate(3-) + (1R,2R,3R)-prephytoene diphosphate  (intracellular)
   Genes: Aave_1456

2. prephytoene diphosphate:geranylgeranyl-diphosphate geranylgeranyltransferase (MNXR15602_i), EC 2.5.1.32
   diphosphate(3-) + 15-cis-phytoene <-> (1R,2R,3R)-prephytoene diphosphate  (intracellular)
   Genes: Aave_1456

3. prephytoene diphosphate:geranylgeranyl-diphosphate geranylgeranyltransferase (MNXR8603_i), EC 2.5.1.32, 2.5.1.99
   diphosphate(3-) + all-trans-phytoene <-> (1R,2R,3R)-prephytoene diphosphate  (intracellular)
   Genes: Aave_1456 or MetaCyc_GI5W_1477_MONOMER

4. farnesyl-diphosphate:farnesyl-diphosphate farnesyltransferase (MNXR59177_i), EC 2.5.1.-, 2.5.1.103, 2.5.1.21, 2.5.1.96
   2 Farnesyl diphosphate <-> diphosphate(3-) + presqualene diphosphate  (intracellular)
   Genes: MetaCyc_GI5W_1477_MONOMER or MetaCyc_GI5W_1466_MONOMER

Genes: Aave_1456, MetaCyc_GI5W_1477_MONOMER, MetaCyc_GI5W_1466_MONOMER